Transport in Myroides odoratus DSM 2801
Subsystem of EMBL GEMs Myroides odoratus DSM 2801, a genome-scale metabolic model of Myroides odoratus DSM 2801. It holds 48 reactions and 28 genes.
The model file names no subsystems; reactions are grouped by the subsystem or pathway that their identifiers have in BiGG, VMH, KEGG or MetaCyc, so a group may be only a fragment of its pathway.

1. Adenosine transport in via proton symport
   Adenosine [extracellular space] + H+ [extracellular space] -> Adenosine [cytosol] + H+ [cytosol]
   Genes: I6I88_RS02300

2. L aspartate reversible transport via proton symport
   L-Aspartate [extracellular space] + H+ [extracellular space] <-> L-Aspartate [cytosol] + H+ [cytosol]
   Genes: I6I88_RS16055

3. Cadmium transport out via ABC system, EC 3.6.3.46
   ATP [cytosol] + Cadmium [cytosol] + H2O [cytosol] -> ADP [cytosol] + H+ [cytosol] + Phosphate [cytosol] + Cadmium [extracellular space]
   Genes: I6I88_RS02825

4. Citrulline reversible transport via proton symport
   H+ [extracellular space] + L-Citrulline [extracellular space] <-> L-Citrulline [cytosol] + H+ [cytosol]

5. Chromate transport out via proton antiport
   H+ [extracellular space] + Chromate [cytosol] -> H+ [cytosol] + Chromate [extracellular space]
   Genes: I6I88_RS08125

6. Copper export via ATPase, EC 3.6.3.4
   ATP [cytosol] + Cu2+ [cytosol] + H2O [cytosol] -> ADP [cytosol] + H+ [cytosol] + Phosphate [cytosol] + Cu2+ [extracellular space]
   Genes: I6I88_RS10630 or I6I88_RS13020

7. Cys Gly transport in via symport
   Cys-Gly [extracellular space] + H+ [extracellular space] -> Cys-Gly [cytosol] + H+ [cytosol]

8. Cytidine transport in via proton symport
   Cytidine [extracellular space] + H+ [extracellular space] -> Cytidine [cytosol] + H+ [cytosol]
   Genes: I6I88_RS02300

9. D-alanine transport via proton symport
   D-Alanine [extracellular space] + H+ [extracellular space] <-> D-Alanine [cytosol] + H+ [cytosol]
   Genes: I6I88_RS01785

10. Fructose 6 phosphate transport via phosphate antiport
   2 Phosphate [cytosol] + D-Fructose 6-phosphate [extracellular space] -> D-Fructose 6-phosphate [cytosol] + 2 Phosphate [extracellular space]

11. Iron (II) transport via ABC system
   ATP [cytosol] + H2O [cytosol] + Fe2+ [extracellular space] -> ADP [cytosol] + Fe2+ [cytosol] + H+ [cytosol] + Phosphate [cytosol]
   Genes: era or feoB or (WP_002988988.1 and feoB)

12. Fumarate reversible transport via symport
   Fumarate [extracellular space] + H+ [extracellular space] <-> Fumarate [cytosol] + H+ [cytosol]
   Genes: I6I88_RS11620 or I6I88_RS16055

13. Galactitol transport via PEP:Pyr PTS
   Phosphoenolpyruvate [cytosol] + Galactitol [extracellular space] -> Galactitol 1-phosphate [cytosol] + Pyruvate [cytosol]

14. L glutamate transport via proton symport  reversible
   L-Glutamate [extracellular space] + H+ [extracellular space] <-> L-Glutamate [cytosol] + H+ [cytosol]
   Genes: gltS or I6I88_RS16055

15. Na+/glutamate symport
   L-Glutamate [extracellular space] + Sodium [extracellular space] -> L-Glutamate [cytosol] + Sodium [cytosol]
   Genes: gltS or I6I88_RS16055

16. Glycine betaine transport via proton symport, reversible
   Glycine betaine [extracellular space] + H+ [extracellular space] <-> Glycine betaine [cytosol] + H+ [cytosol]
   Genes: tmaT

17. Hexadecanoate transport via proton symport
   H+ [extracellular space] + Hexadecanoate (n-C16:0) [extracellular space] -> H+ [cytosol] + Hexadecanoate (n-C16:0) [cytosol]
   Genes: I6I88_RS01500

18. Hexadecanoate transport via proton symport
   H+ [periplasm] + Hexadecanoate (n-C16:0) [periplasm] -> H+ [cytosol] + Hexadecanoate (n-C16:0) [cytosol]
   Genes: I6I88_RS11530 or I6I88_RS01500

19. L-histidine transport via ABC system, EC 3.6.3.21
   ATP [cytosol] + H2O [cytosol] + L-Histidine [extracellular space] -> ADP [cytosol] + H+ [cytosol] + L-Histidine [cytosol] + Phosphate [cytosol]

20. Ydroxyphenylacetate transport in via proton symporter
   H+ [extracellular space] + 4-Hydroxyphenylacetate [extracellular space] <-> H+ [cytosol] + 4-Hydroxyphenylacetate [cytosol]

21. L isoleucine reversible transport via proton symport
   H+ [extracellular space] + L-Isoleucine [extracellular space] <-> H+ [cytosol] + L-Isoleucine [cytosol]
   Genes: brnQ

22. Inosine transport in via proton symport
   H+ [extracellular space] + Inosine [extracellular space] -> H+ [cytosol] + Inosine [cytosol]
   Genes: I6I88_RS02300

23. Potassium transport via uniport (facilitated diffusion)
   Potassium [extracellular space] -> Potassium [cytosol]
   Genes: I6I88_RS04910

24. L leucine reversible transport via proton symport
   H+ [extracellular space] + L-Leucine [extracellular space] <-> H+ [cytosol] + L-Leucine [cytosol]
   Genes: brnQ

25. L lysine transport out via proton antiport reversible
   L-Lysine [cytosol] + H+ [extracellular space] -> H+ [cytosol] + L-Lysine [extracellular space]
   Genes: I6I88_RS10970

26. Malate HNa lactate antiporter
   L-Lactate [cytosol] + Sodium [cytosol] + 2 H+ [extracellular space] + L-Malate [extracellular space] -> 2 H+ [cytosol] + L-Malate [cytosol] + L-Lactate [extracellular space] + Sodium [extracellular space]
   Genes: nhaC

27. L malate reversible transport via proton symport
   H+ [extracellular space] + L-Malate [extracellular space] <-> H+ [cytosol] + L-Malate [cytosol]
   Genes: I6I88_RS11620 or I6I88_RS16055

28. Malate transport via diffusion (periplasm to cytosol)
   H+ [periplasm] + L-Malate [periplasm] <-> H+ [cytosol] + L-Malate [cytosol]

29. Magnesium transport in/out via permease (no H+)
   Magnesium [extracellular space] -> Magnesium [cytosol]
   Genes: corA or mgtE or mgtE

30. Nickel transport via ABC system, EC 3.6.3.24
   ATP [cytosol] + H2O [cytosol] + Nickel [extracellular space] -> ADP [cytosol] + H+ [cytosol] + Nickel [cytosol] + Phosphate [cytosol]

31. O-antigen unit (O5) translocase
   H+ [periplasm] + Undecaprenyl diphosphate galactose-rhamnose-mannose-abequose-acetyl [cytosol] -> H+ [cytosol] + Undecaprenyl diphosphate galactose-rhamnose-mannose-abequose-acetyl [periplasm]

32. O-antigen unit (O5) translocase
   Undecaprenyl diphosphate galactose-rhamnose-mannose-abequose-acetyl [periplasm] -> Undecaprenyl diphosphate galactose-rhamnose-mannose-abequose-acetyl [extracellular space]

33. Octadecanoate transport via proton symport
   H+ [extracellular space] + Octadecanoate (n-C18:0) [extracellular space] -> H+ [cytosol] + Octadecanoate (n-C18:0) [cytosol]
   Genes: I6I88_RS01500

34. Phosphate transport via ABC system, EC 3.6.3.27
   ATP [cytosol] + H2O [cytosol] + Phosphate [extracellular space] -> ADP [cytosol] + H+ [cytosol] + 2 Phosphate [cytosol]
   Genes: pstB or (pstB and pstA and pstC and WP_002991267.1)

35. O Phospho L serine transport in via proton symport
   H+ [extracellular space] + O-Phospho-L-serine [extracellular space] <-> H+ [cytosol] + O-Phospho-L-serine [cytosol]

36. Sulfate transport in via proton symport
   H+ [extracellular space] + Sulfate [extracellular space] -> H+ [cytosol] + Sulfate [cytosol]
   Genes: I6I88_RS13980

37. Spermidine transport via ABC system, EC 3.6.3.31
   ATP [cytosol] + H2O [cytosol] + Spermidine [extracellular space] -> ADP [cytosol] + H+ [cytosol] + Phosphate [cytosol] + Spermidine [cytosol]

38. Sulfur diffusion
   Sulfur [extracellular space] <-> Sulfur [cytosol]
   Genes: none (spontaneous)

39. Thymidine transport in via proton symport
   H+ [extracellular space] + Thymidine [extracellular space] -> H+ [cytosol] + Thymidine [cytosol]
   Genes: I6I88_RS02300

40. Thymine transport inout via proton symport
   H+ [extracellular space] + Thymine [extracellular space] <-> H+ [cytosol] + Thymine [cytosol]

41. L threonine reversible transport via proton symport
   H+ [extracellular space] + L-Threonine [extracellular space] <-> H+ [cytosol] + L-Threonine [cytosol]

42. L tryptophan reversible transport via proton symport
   H+ [extracellular space] + L-Tryptophan [extracellular space] <-> H+ [cytosol] + L-Tryptophan [cytosol]

43. Tetradecanoate transport via proton symport
   H+ [extracellular space] + Tetradecanoate (n-C14:0) [extracellular space] -> H+ [cytosol] + Tetradecanoate (n-C14:0) [cytosol]
   Genes: I6I88_RS01500

44. L tyrosine reversible transport via proton symport
   H+ [extracellular space] + L-Tyrosine [extracellular space] <-> H+ [cytosol] + L-Tyrosine [cytosol]
   Genes: I6I88_RS00185

45. Uracil transport in via proton symport
   H+ [extracellular space] + Uracil [extracellular space] -> H+ [cytosol] + Uracil [cytosol]
   Genes: I6I88_RS12375

46. L valine reversible transport via proton symport
   H+ [extracellular space] + L-Valine [extracellular space] <-> H+ [cytosol] + L-Valine [cytosol]
   Genes: brnQ

47. Citrate transport in via Co complex
   Citrate [extracellular space] + Co2+ [extracellular space] + H+ [extracellular space] -> Citrate [cytosol] + Co2+ [cytosol] + H+ [cytosol]

48. Cobalt (Co+2) transport via diffusion (extracellular to cytoplasm)
   Co2+ [cytosol] <-> Co2+ [extracellular space]

Genes: I6I88_RS02300, I6I88_RS16055, I6I88_RS02825, I6I88_RS08125, I6I88_RS10630, I6I88_RS13020, I6I88_RS01785, era, feoB, WP_002988988.1, I6I88_RS11620, gltS, tmaT, I6I88_RS01500, I6I88_RS11530, brnQ, I6I88_RS04910, I6I88_RS10970, nhaC, corA, mgtE, pstB, pstA, pstC, WP_002991267.1, I6I88_RS13980, I6I88_RS00185, I6I88_RS12375